# RNA degradation - Dickeya poaceiphila
KEGG pathway dic03018
Organism: Dickeya poaceiphila (Prokaryotes > Bacteria > Enterobacteria > Dickeya)
Projected from a reference pathway through KEGG orthologs, so not all of it need apply to this organism.
Class: Genetic Information Processing > Folding, sorting and degradation

Genes
- rppH (Dpoa569_002831): RNA pyrophosphohydrolase [K08311; EC 3.6.1.-]
- Dpoa569_001489: ribonuclease E [K08300; EC 3.1.26.12]
- rhlB (Dpoa569_000252): ATP-dependent RNA helicase RhlB [K03732; EC 5.6.2.7]
- Dpoa569_000788: phosphopyruvate hydratase [K01689; EC 4.2.1.11]
- pnp (Dpoa569_003327): polyribonucleotide nucleotidyltransferase [K00962; EC 2.7.7.8]
- rhlE (Dpoa569_002245): ATP-dependent RNA helicase RhlE [K11927; EC 5.6.2.7]
- Dpoa569_000719: ribonuclease R [K12573; EC 3.1.13.1]
- Dpoa569_003324: DEAD/DEAH family ATP-dependent RNA helicase [K05592; EC 5.6.2.7]
- recQ (Dpoa569_000296): ATP-dependent DNA helicase RecQ [K03654; EC 5.6.2.4]
- rho (Dpoa569_000254): transcription termination factor Rho [K03628]
- pfkA (Dpoa569_000151): 6-phosphofructokinase [K00850; EC 2.7.1.11]
- dnaK (Dpoa569_000540): molecular chaperone DnaK [K04043]
- groL (Dpoa569_003388): chaperonin GroEL [K04077; EC 5.6.1.7]
- hfq (Dpoa569_000490): RNA chaperone Hfq [K03666]
- ppk1 (Dpoa569_000989): polyphosphate kinase 1 [K00937; EC 2.7.4.1]
- pcnB (Dpoa569_000841): polynucleotide adenylyltransferase PcnB [K00970; EC 2.7.7.19]
